Protein translocation > nucleus > nucleocytoplasmic transport > nuclear pore complex (NPC) > linker subcomplex > scaffold nucleoporin (NUP93)
Selaginella moellendorffii, MapMan bin assignment (PLAZA 5.0)

Identifier: 23.5.1.1.3.1
Parent bin: Protein translocation > nucleus > nucleocytoplasmic transport > nuclear pore complex (NPC) > linker subcomplex

Genes assigned to this bin (1):
- SMO203G0013
